# IL17C
Organism: Homo sapiens
Evidence: text mining, prediction, high-throughput screens or automatic expansion of pathway diagrams; not curated as such by hand
Identifier: Q9P0M4
Protein name: Interleukin-17C

Text-mined or predicted regulation:
Transcription factors without a cited paper, each regulates transcription of IL17C: EGR1, TFAP2C [PAZAR, DoRothEA confidence D]; TCF12 [ENCODE-proximal]